Organism: Brachypodium distachyon
Source: MapMan bin assignment (PLAZA 5.0)

Kinase component ATG1 (3):
LOC100834464, LOC100842074, LOC100836727

Accessory component ATG13 (3):
LOC100821564 LOC100828222 LOC100834008

Multifunctional scaffold component ATG11 (1):
- LOC100841336 (autophagy-related protein 11)

Accessory component ATG101 (1):
- LOC100843283 (autophagy-related protein 101)

MapMan bin: Protein homeostasis > autophagy > initiation complex
Identifier: 19.3.1
Parent bin: Protein homeostasis > autophagy
Child terms with annotated genes: Protein homeostasis > autophagy > initiation complex > kinase component ATG1 (3); Protein homeostasis > autophagy > initiation complex > accessory component ATG13 (3); Protein homeostasis > autophagy > initiation complex > multifunctional scaffold component ATG11 (1); Protein homeostasis > autophagy > initiation complex > accessory component ATG101 (1)
